Vesicle trafficking > ER export trafficking > protein cargo receptor activities > membrane protein cargo receptor (CNIH)
Daucus carota, MapMan bin assignment (PLAZA 5.0)

Identifier: 22.1.2.2
Parent bin: Vesicle trafficking > ER export trafficking > protein cargo receptor activities

Genes assigned to this bin (2):
- DCAR_011767
- DCAR_000862
